A KEGG organism pathway
Organism: Acinetobacter bereziniae (Prokaryotes > Bacteria > other Gammaproteobacteria > Acinetobacter)
Projected from a reference pathway through KEGG orthologs, so not all of it need apply to this organism.

## Reaction sequence 1 (genes listed for only part of it)
1) Triacylglycerol => 1,2-Diacyl-sn-glycerol. Triacylglycerol + H2O <=> 1,2-Diacyl-sn-glycerol + Fatty acid (R02250, EC 3.1.1.3). Catalysed by triacylglycerol lipase: BSR55_19285, BSR55_19290, BSR55_19295, BSR55_19300.
2) 1,2-Diacyl-sn-glycerol => 1-Acylglycerol. 1,2-Diacyl-sn-glycerol + H2O <=> 1-Acylglycerol + Fatty acid (R02687, EC 3.1.1.3). Catalysed by triacylglycerol lipase: BSR55_19285, BSR55_19290, BSR55_19295, BSR55_19300.
3) 1-Acylglycerol => Glycerol. Reaction R01351. No gene is listed for this step.

## Further reactions
  sn-Glycerol 3-phosphate => 1-Acyl-sn-glycerol 3-phosphate. sn-Glycerol 3-phosphate + Acyl-CoA <=> 1-Acyl-sn-glycerol 3-phosphate + CoA (R00851, EC 2.3.1.15). Catalysed by glycerol-3-phosphate O-acyltransferase: BSR55_02210, BSR55_11375.
  1,2-Diacyl-sn-glycerol => Triacylglycerol. Triacylglycerol + CoA <=> 1,2-Diacyl-sn-glycerol + Acyl-CoA (R02251, EC 2.3.1.20). Catalysed by wax synthase / diacylglycerol O-acyltransferase: BSR55_15910.
  Glycerol => sn-Glycerol 3-phosphate. ATP + Glycerol <=> ADP + sn-Glycerol 3-phosphate (R00847, EC 2.7.1.30). Catalysed by glycerol kinase: BSR55_16955.
  1,2-Diacyl-sn-glycerol => Phosphatidate. ATP + 1,2-Diacyl-sn-glycerol <=> ADP + Phosphatidate (R02240, EC 2.7.1.107). Catalysed by diacylglycerol kinase (ATP): BSR55_05295.
  D-Glycerate => 2-Phospho-D-glycerate. D-Glycerate + ATP <=> 2-Phospho-D-glycerate + ADP (R08572, EC 2.7.1.165). Catalysed by glycerate 2-kinase: BSR55_01175, BSR55_18660.

## Compounds on the reference map, across all species
UDP-glucose; Acyl-CoA; sn-Glycerol 3-phosphate; D-Glucose 1-phosphate; Glycerone phosphate; Glycerol; Fatty acid; Acyl-[acyl-carrier protein]; Glycerone; 3-Phospho-D-glycerate; D-Glycerate; Phosphatidate; Triacylglycerol; D-Glyceraldehyde; 2-Phospho-D-glycerate; 1,2-Diacyl-sn-glycerol; 1-Acyl-sn-glycerol 3-phosphate; 3-Hydroxypropanal; 1-Acylglycerol; Acyl phosphate; Propane-1,3-diol; 1,2-Diacyl-3-beta-D-galactosyl-sn-glycerol; 3-D-Glucosyl-1,2-diacylglycerol; 2-Acyl-3-O-(beta-D-galactosyl)-sn-glycerol; 1,2-Diacyl-3-[3-(alpha-D-N-acetylneuraminyl)-beta-D-galactosyl]-sn-glycerol; 3-beta-D-Galactosyl-sn-glycerol; Digalactosyl-diacylglycerol; Acyl1-monogalactosyl-diacylglycerol; Diglucosyldiacylglycerol; Glycerophosphoglycoglycerolipid; Lipoteichoic acid; 1,2-Diacyl-3-alpha-D-glucosyl-sn-glycerol; alpha-Kojibiosyldiacylglycerol; UDP-6-sulfoquinovose; Sulfoquinovosyldiacylglycerol; Glycerophosphoglycoglycerolipid; Lipoteichoic acid; 1,2-Diacyl-3-O-[beta-D-galactosyl-(1->6)-beta-D-galactosyl]-sn-glycerol

The pathway described above: Glycerolipid metabolism - Acinetobacter bereziniae
KEGG pathway aber00561
Class: Metabolism > Lipid metabolism

## Related pathways
  Glycolysis / Gluconeogenesis; Fatty acid degradation; Glycerophospholipid metabolism
